Organism: Sphingomonas xinjiangensis. Proteins placed by automatic annotation (unreviewed entries).

Sub-pathway: IMP from 5-formamido-1-(5-phospho-D-ribosyl)imidazole-4-carboxamide
Step 1 of 1: IMP cyclohydrolase (EC 3.5.4.10); phosphoribosylaminoimidazolecarboxamide formyltransferase (EC 2.1.2.3). Genes: purH (FHT02_002414, A0A840YR34)
  IMP + H2O = 5-formamido-1-(5-phospho-D-ribosyl)imidazole-4-carboxamide [RHEA:18445]
  (6R)-10-formyltetrahydrofolate + 5-amino-1-(5-phospho-beta-D-ribosyl)imidazole-4-carboxamide = 5-formamido-1-(5-phospho-D-ribosyl)imidazole-4-carboxamide + (6S)-5,6,7,8-tetrahydrofolate [RHEA:22192]

Sub-pathway: N(1)-(5-phospho-D-ribosyl)glycinamide from 5-phospho-alpha-D-ribose 1-diphosphate
Step 1 of 2: amidophosphoribosyltransferase (EC 2.4.2.14). Genes: purF (FHT02_000342, A0A840YJN6)
  5-phospho-beta-D-ribosylamine + L-glutamate + diphosphate = 5-phospho-alpha-D-ribose 1-diphosphate + L-glutamine + H2O [RHEA:14905]
Step 2 of 2: phosphoribosylamine--glycine ligase (EC 6.3.4.13). Genes: purD (FHT02_002592, A0A840YJW4)
  5-phospho-beta-D-ribosylamine + glycine + ATP = N(1)-(5-phospho-beta-D-ribosyl)glycinamide + ADP + phosphate + H(+) [RHEA:17453]

Sub-pathway: N(2)-formyl-N(1)-(5-phospho-D-ribosyl)glycinamide from N(1)-(5-phospho-D-ribosyl)glycinamide (10-formyl THF route)
Step 1 of 1: phosphoribosylglycinamide formyltransferase 1 (EC 2.1.2.2). Genes: purN (FHT02_000454, A0A840YEP9)
  N(1)-(5-phospho-beta-D-ribosyl)glycinamide + (6R)-10-formyltetrahydrofolate = N(2)-formyl-N(1)-(5-phospho-beta-D-ribosyl)glycinamide + (6S)-5,6,7,8-tetrahydrofolate + H(+) [RHEA:15053]

Sub-pathway: 5-amino-1-(5-phospho-D-ribosyl)imidazole from N(2)-formyl-N(1)-(5-phospho-D-ribosyl)glycinamide
Step 1 of 2: phosphoribosylformylglycinamidine synthase (EC 6.3.5.3). Genes: purL (FHT02_000816, A0A840Y9S1), purS (FHT02_000782, A0A840YKK3)
  N(2)-formyl-N(1)-(5-phospho-beta-D-ribosyl)glycinamide + L-glutamine + ATP + H2O = 2-formamido-N(1)-(5-O-phospho-beta-D-ribosyl)acetamidine + L-glutamate + ADP + phosphate + H(+) [RHEA:17129]
Step 1 of 2: phosphoribosylformylglycinamidine synthase (EC 6.3.5.3); glutaminase (EC 3.5.1.2). Genes: purQ (FHT02_000783, A0A840YNR5)
  N(2)-formyl-N(1)-(5-phospho-beta-D-ribosyl)glycinamide + L-glutamine + ATP + H2O = 2-formamido-N(1)-(5-O-phospho-beta-D-ribosyl)acetamidine + L-glutamate + ADP + phosphate + H(+) [RHEA:17129]
  L-glutamine + H2O = L-glutamate + NH4(+) [RHEA:15889]
Step 2 of 2: phosphoribosylformylglycinamidine cyclo-ligase (EC 6.3.3.1). Genes: purM (FHT02_000453, A0A840Y7H5)
  2-formamido-N(1)-(5-O-phospho-beta-D-ribosyl)acetamidine + ATP = 5-amino-1-(5-phospho-beta-D-ribosyl)imidazole + ADP + phosphate + H(+) [RHEA:23032]

Sub-pathway: 5-amino-1-(5-phospho-D-ribosyl)imidazole-4-carboxylate from 5-amino-1-(5-phospho-D-ribosyl)imidazole (N5-CAIR route)
Step 1 of 2: 5-(carboxyamino)imidazole ribonucleotide synthase (EC 6.3.4.18). Genes: purK (FHT02_002578, A0A840YES6)
  5-amino-1-(5-phospho-beta-D-ribosyl)imidazole + hydrogencarbonate + ATP = 5-carboxyamino-1-(5-phospho-D-ribosyl)imidazole + ADP + phosphate + 2 H(+) [RHEA:19317]
Step 2 of 2: 5-(carboxyamino)imidazole ribonucleotide mutase (EC 5.4.99.18). Genes: purE (FHT02_002577, A0A840YR85)
  5-carboxyamino-1-(5-phospho-D-ribosyl)imidazole + H(+) = 5-amino-1-(5-phospho-D-ribosyl)imidazole-4-carboxylate [RHEA:13193]

Sub-pathway: 5-amino-1-(5-phospho-D-ribosyl)imidazole-4-carboxamide from 5-amino-1-(5-phospho-D-ribosyl)imidazole-4-carboxylate
Step 1 of 2: phosphoribosylaminoimidazolesuccinocarboxamide synthase (EC 6.3.2.6). Genes: purC (FHT02_000781, A0A840YC11)
  5-amino-1-(5-phospho-D-ribosyl)imidazole-4-carboxylate + L-aspartate + ATP = (2S)-2-[5-amino-1-(5-phospho-beta-D-ribosyl)imidazole-4-carboxamido]succinate + ADP + phosphate + 2 H(+) [RHEA:22628]
Step 2 of 2: adenylosuccinate lyase (EC 4.3.2.2). Genes: FHT02_001388 (A0A840YLI4)
  (2S)-2-[5-amino-1-(5-phospho-beta-D-ribosyl)imidazole-4-carboxamido]succinate = 5-amino-1-(5-phospho-beta-D-ribosyl)imidazole-4-carboxamide + fumarate [RHEA:23920]
  N(6)-(1,2-dicarboxyethyl)-AMP = fumarate + AMP [RHEA:16853]

Pathway: IMP biosynthesis via de novo pathway (purine metabolism) in Sphingomonas xinjiangensis.
